# Glycerophospholipid metabolism - Micromonospora chalcea
KEGG pathway mchl00564
Organism: Micromonospora chalcea (Prokaryotes > Bacteria > Actinomycetota > Micromonospora)
Derived from the reference map by orthology, which does not show that the pathway is active here.
Class: Metabolism > Lipid metabolism

[Phosphatidylethanolamine (PE) biosynthesis, PA => PS => PE (module M00093, complete in this genome)]
1. Phosphatidate => CDP-diacylglycerol. CTP + Phosphatidate <=> Diphosphate + CDP-diacylglycerol (R01799, EC 2.7.7.41). Catalysed by phosphatidate cytidylyltransferase: PVK74_28265.
2. CDP-diacylglycerol => Phosphatidylserine. CDP-diacylglycerol + L-Serine <=> CMP + Phosphatidylserine (R01800, EC 2.7.8.8). Catalysed by CDP-diacylglycerol---serine O-phosphatidyltransferase: PVK74_17245.
3. Phosphatidylserine => Phosphatidylethanolamine. Phosphatidylserine <=> Phosphatidylethanolamine + CO2 (R02055, EC 4.1.1.65). Catalysed by phosphatidylserine decarboxylase: PVK74_17240.

[Further reactions]
1,2-Diacyl-sn-glycerol => Phosphatidate. ATP + 1,2-Diacyl-sn-glycerol <=> ADP + Phosphatidate (R02240, EC 2.7.1.107). Catalysed by diacylglycerol kinase (ATP): PVK74_05085.
sn-Glycero-3-phosphocholine => sn-Glycerol 3-phosphate + Choline. sn-Glycero-3-phosphocholine + H2O <=> Choline + sn-Glycerol 3-phosphate (R01030, EC 3.1.4.46). Catalysed by glycerophosphoryl diester phosphodiesterase: PVK74_06140, PVK74_18195, PVK74_20625.
sn-Glycerol 3-phosphate <=> Glycerone phosphate. sn-Glycerol 3-phosphate + NAD+ <=> Glycerone phosphate + NADH + H+ (R00842, EC 1.1.1.94). Catalysed by glycerol-3-phosphate dehydrogenase (NAD(P)+): PVK74_27890.
1-Acyl-sn-glycerol 3-phosphate => Phosphatidate. Phosphatidate + CoA <=> 1-Acyl-sn-glycerol 3-phosphate + Acyl-CoA (R02241, EC 2.3.1.51). Catalysed by 1-acyl-sn-glycerol-3-phosphate acyltransferase: PVK74_12830, PVK74_14745, PVK74_27885.
Glycerone phosphate => sn-Glycerol 1-phosphate. sn-Glycerol 1-phosphate + NAD+ <=> Glycerone phosphate + NADH + H+ (R05679, EC 1.1.1.261). Catalysed by glycerol-1-phosphate dehydrogenase [NAD(P)+]: PVK74_20500.
3-(O-Geranylgeranyl)-sn-glycerol 1-phosphate => 2,3-Bis-(O-geranylgeranyl)-sn-glycerol 1-phosphate. Geranylgeranyl diphosphate + 3-(O-Geranylgeranyl)-sn-glycerol 1-phosphate <=> Diphosphate + 2,3-Bis-(O-geranylgeranyl)-sn-glycerol 1-phosphate (R04520, EC 2.5.1.42). Catalysed by geranylgeranylglycerol-phosphate geranylgeranyltransferase: PVK74_08990.
Glycerone phosphate => sn-Glycerol 1-phosphate. sn-Glycerol 1-phosphate + NADP+ <=> Glycerone phosphate + NADPH + H+ (R05680, EC 1.1.1.261). Catalysed by glycerol-1-phosphate dehydrogenase [NAD(P)+]: PVK74_20500.
sn-Glycerol 3-phosphate <=> Glycerone phosphate. sn-Glycerol 3-phosphate + NADP+ <=> Glycerone phosphate + NADPH + H+ (R00844, EC 1.1.1.94). Catalysed by glycerol-3-phosphate dehydrogenase (NAD(P)+): PVK74_27890.
sn-Glycerol 3-phosphate <=> Glycerone phosphate. sn-Glycerol 3-phosphate + FAD <=> Glycerone phosphate + FADH2 (R00848, EC 1.1.5.3). Catalysed by glycerol-3-phosphate dehydrogenase: PVK74_18870.
sn-Glycero-3-phosphoethanolamine => Ethanolamine + sn-Glycerol 3-phosphate. sn-Glycero-3-phosphoethanolamine + H2O <=> Ethanolamine + sn-Glycerol 3-phosphate (R01470, EC 3.1.4.46). Catalysed by glycerophosphoryl diester phosphodiesterase: PVK74_06140, PVK74_18195, PVK74_20625.
CDP-diacylglycerol => Phosphatidylglycerophosphate. CDP-diacylglycerol + sn-Glycerol 3-phosphate <=> CMP + Phosphatidylglycerophosphate (R01801, EC 2.7.8.5). Catalysed by CDP-diacylglycerol---glycerol-3-phosphate 3-phosphatidyltransferase: pgsA (PVK74_28740).
CDP-diacylglycerol + Phosphatidylglycerol => Cardiolipin. Phosphatidylglycerol + CDP-diacylglycerol <=> Cardiolipin + CMP (R02030, EC 2.7.8.41). Catalysed by cardiolipin synthase (CMP-forming): PVK74_06390.

[Modules complete in this genome]
Phosphatidylethanolamine (PE) biosynthesis, PA => PS => PE (M00093)
